Molybdopterin biosynthesis in Bordetella bronchiseptica RB50

Class: Cofactor biosynthesis. Proteins placed by automatic annotation (unreviewed entries).

Member: molybdopterin synthase (EC 2.8.1.12). Genes: moaE (BB1328, A0A0H3LPG8)
  2 [molybdopterin-synthase sulfur-carrier protein]-C-terminal-Gly-aminoethanethioate + cyclic pyranopterin phosphate + H2O = molybdopterin + 2 [molybdopterin-synthase sulfur-carrier protein]-C-terminal Gly-Gly + 2 H(+) [RHEA:26333]
Member: molybdopterin adenylyltransferase (EC 2.7.7.75). Genes: mog (BB1396, A0A0H3LSU2)
  molybdopterin + ATP + H(+) = adenylyl-molybdopterin + diphosphate [RHEA:31331]
Member: molybdopterin molybdotransferase (EC 2.10.1.1). Genes: moeA (BB1326, A0A0H3LJC5), moeA (BB2114, A0A0H3LRT5)
  adenylyl-molybdopterin + molybdate = Mo-molybdopterin + AMP + H(+) [RHEA:35047]
Member: GTP 3',8-cyclase (EC 4.1.99.22). Genes: moaA (BB1325, A0A0H3LSN1)
  GTP + AH2 + S-adenosyl-L-methionine = (8S)-3',8-cyclo-7,8-dihydroguanosine 5'-triphosphate + 5'-deoxyadenosine + L-methionine + A + H(+) [RHEA:49576]
Other members. Genes: moaB (BB1327, A0A0H3LJH4), moaD (BB1329, A0A0H3LKL5)
